MapMan bin: RNA biosynthesis > RNA polymerase II-dependent transcription > transcription co-activation > MEDIATOR complex > middle module > component MED21
Species: Triticum dicoccoides
Database: MapMan bin assignment (PLAZA 5.0)
Identifier: 15.3.4.4.2.5
Parent bin: RNA biosynthesis > RNA polymerase II-dependent transcription > transcription co-activation > MEDIATOR complex > middle module

Genes assigned to this bin (2):
- TRIDC7BG034340
- TRIDC7AG043020
